7,8-dihydroneopterin triphosphate biosynthesis in Novosphingobium barchaimii LL02

Class: Cofactor biosynthesis. Proteins placed by automatic annotation (unreviewed entries).

Sub-pathway: 7,8-dihydroneopterin triphosphate from GTP
Step 1 of 1: GTP cyclohydrolase I (EC 3.5.4.16). Genes: folE (V474_07315, A0A0J7Y6Y5)
  GTP + H2O = 7,8-dihydroneopterin 3'-triphosphate + formate + H(+) [RHEA:17473]
